Pelobacter propionicus DSM 2379
===============================

Carbohydrate-active enzymes of this genome, by CAZy family (locus or protein name [GenBank protein]).
Taxonomy ID: 338966
Lineage: cellular organisms; Bacteria; Pseudomonadati; Thermodesulfobacteriota; Desulfuromonadia; Desulfuromonadales; Desulfuromonadaceae; Pelobacter; Pelobacter propionicus
Glycoside Hydrolases (GH) in 21 proteins; GlycosylTransferases (GT) in 63 proteins; Carbohydrate Esterases (CE) in 1 proteins; Auxiliary Activitys (AA) in 1 proteins; Carbohydrate-Binding Modules (CBM) in 5 proteins

GH3
  Ppro_2357 [ABK99964.1]
GH13
  Ppro_0407 [ABK98041.1]
  Ppro_0517 [ABK98148.1]
  Ppro_3263 [ABL00856.1]
  Ppro_3267 [ABL00860.1]
GH19
  Ppro_2990 [ABL00588.1]
GH23
  Ppro_0827 [ABK98456.1]
  Ppro_0872 [ABK98501.1]
  Ppro_1311 [ABK98931.1]
  Ppro_1769 [ABK99381.1]
  Ppro_2099 [ABK99707.1]
  Ppro_3796 [ABL01384.1]
GH23+CBM50+CBM50
  Ppro_0393 [ABK98027.1]
GH57
  Ppro_0027 [ABK97667.1]
  Ppro_3268 [ABL00861.1]
GH77
  Ppro_1738 [ABK99350.1]
  Ppro_3264 [ABL00857.1]
GHnc
  Ppro_0193 [ABK97829.1]
  Ppro_0406 [ABK98040.1]
GT1
  Ppro_2366 [ABK99972.1]
GT2
  Ppro_0578 [ABK98209.1]
  Ppro_0921 [ABK98550.1]
  Ppro_1420 [ABK99036.1]
  Ppro_2102 [ABK99710.1]
  Ppro_2104 [ABK99712.1]
  Ppro_2110 [ABK99718.1]
  Ppro_2422 [ABL00028.1]
  Ppro_2467 [ABL00073.1]
  Ppro_2585 [ABL00190.1]
  Ppro_2693 [ABL00296.1]
  Ppro_2757 [ABL00357.1]
  Ppro_2759 [ABL00359.1]
  Ppro_3227 [ABL00821.1]
  Ppro_3389 [ABL00982.1]
  Ppro_3392 [ABL00985.1]
  Ppro_3393 [ABL00986.1]
  Ppro_3593 [ABL01185.1]
  Ppro_3616 [ABL01208.1]
GT2+GT2
  Ppro_3338 [ABL00931.1]
GT2+GT2+GT2
  Ppro_3336 [ABL00929.1]
GT4
  Ppro_0769 [ABK98399.1]
  Ppro_1421 [ABK99037.1]
  Ppro_1422 [ABK99038.1]
  Ppro_2453 [ABL00059.1]
  Ppro_2457 [ABL00063.1]
  Ppro_2463 [ABL00069.1]
  Ppro_2468 [ABL00074.1]
  Ppro_2584 [ABL00189.1]
  Ppro_2752 [ABL00352.1]
  Ppro_2764 + Ppro_2762 [ABL00362.1]
  Ppro_2859 [ABL00458.1]
  Ppro_2914 [ABL00512.1]
  Ppro_3034 [ABL00632.1]
  Ppro_3395 (fragment) [ABL00988.1]
  Ppro_3344 [ABL00937.1]
GT5
  Ppro_0293 [ABK97927.1]
GT9
  Ppro_2100 [ABK99708.1]
  Ppro_3033 [ABL00631.1]
  Ppro_3391 [ABL00984.1]
GT19
  Ppro_3024 [ABL00622.1]
GT20
  Ppro_3271 [ABL00864.1]
GT21
  Ppro_0563 [ABK98194.1]
GT25
  Ppro_2760 [ABL00360.1]
GT28
  Ppro_3289 [ABL00882.1]
GT30
  Ppro_3027 [ABL00625.1]
GT35
  Ppro_0415 [ABK98049.1]
  Ppro_2240 [ABK99847.1]
  Ppro_3415 [ABL01008.1]
GT41
  Ppro_3331 [ABL00924.1]
GT51
  Ppro_0080 [ABK97720.1]
  Ppro_0426 [ABK98059.1]
  Ppro_3195 [ABL00789.1]
GT83
  Ppro_0533 [ABK98164.1]
GT117
  Ppro_2515 [ABL00120.1]
GT119
  Ppro_3290 [ABL00883.1]
  Ppro_2544 [ABL00149.1]
GT121
  Ppro_2455 [ABL00061.1]
GTnc
  Ppro_1419 [ABK99035.1]
  Ppro_2586 [ABL00191.1]
  Ppro_2103 [ABK99711.1]
  Ppro_2460 [ABL00066.1]
  Ppro_0504 [ABK98135.1]
CE11
  Ppro_0747 [ABK98377.1]
AA18
  Ppro_0731 [ABK98362.1]
CBM48+GH13
  Ppro_0419 [ABK98053.1]
  Ppro_3269 [ABL00862.1]
CBM50
  Ppro_0530 [ABK98161.1]
  Ppro_2328 [ABK99935.1]